# Amino acid metabolism > biosynthesis > aspartate family > aspartate-derived amino acids > isoleucine > acetolactate synthase complex

Organism: Elaeis guineensis
Source: MapMan bin assignment (PLAZA 5.0)

Amino acid metabolism > biosynthesis > aspartate family > aspartate-derived amino acids > isoleucine > acetolactate synthase complex > catalytic subunit (1):
p5.00_sc00073_p0066

Amino acid metabolism > biosynthesis > aspartate family > aspartate-derived amino acids > isoleucine > acetolactate synthase complex > regulatory subunit (2):
- p5.00_sc34092_p0001
- p5.00_sc09449_p0001

Identifier: 4.1.2.2.8.3
Parent bin: Amino acid metabolism > biosynthesis > aspartate family > aspartate-derived amino acids > isoleucine
Child terms with annotated genes: Amino acid metabolism > biosynthesis > aspartate family > aspartate-derived amino acids > isoleucine > acetolactate synthase complex > catalytic subunit (1); Amino acid metabolism > biosynthesis > aspartate family > aspartate-derived amino acids > isoleucine > acetolactate synthase complex > regulatory subunit (2)
